Glycerolipid metabolism in Acidomonas methanolica NBRC 104435 MB58
Subsystem of EMBL GEMs Acidomonas methanolica NBRC 104435 MB58, a genome-scale metabolic model of Acidomonas methanolica NBRC 104435 MB58. It holds 3 reactions and 5 genes.
The model file names no subsystems; reactions are grouped by the subsystem or pathway that their identifiers have in BiGG, VMH, KEGG or MetaCyc, so a group may be only a fragment of its pathway.

1. Alcohol dehydrogenase  glycerol  NADP (ALCD19y), EC 1.1.1.72
   D-Glyceraldehyde + H+ + NADPH → Glycerol + NADP+  (cytosol)
   Genes: WP_042057197.1 or WP_042057200.1

2. Dihydroxyacetone kinase (DHAK), EC 2.7.1.29
   ATP + Dihydroxyacetone → ADP + Dihydroxyacetone phosphate + H+  (cytosol)
   Genes: WP_042059610.1

3. D-Glyceraldehyde dehydrogenase (GLYALDDr), EC 1.2.1.3
   D-Glyceraldehyde + H2O + NAD+ → (R)-Glycerate + 2 H+ + NADH  (cytosol)
   Genes: WP_042055151.1 or WP_042060372.1

Genes: WP_042057197.1, WP_042057200.1, WP_042059610.1, WP_042055151.1, WP_042060372.1